urea degradation II

Organism: Kalanchoe fedtschenkoi
Source: KfedtschenkoiCyc enzyme list, placed on PMN pathways by enzyme name (computationally predicted pathway/genome database)

Reactions in order:
1. 2 H+ + urea + H2O => 2 ammonium + CO2 (EC 3.5.1.5; UREASE-RXN)
   enzyme: urease, encoded by Kaladp0085s0057

Genes (1): Kaladp0085s0057

Identifier: PWY-5704
Pathway class: Urea Degradation
Evidence in the reference record: computational

Summary (from the reference record of this pathway):
Many organisms possess enzymes for the transformation of urea into ammonia and CO2. and urea carboxylase, respectively. urease catalyzes the ATP independent cleavage of the amide bonds of urea, forming ammonia and CO2 in a single step. Ureases have been described in plants, fungi, and bacteria, and have been extensively characterized. This enzyme is nickel dependent, and a number of accessory proteins are necessary for formation of the active enzyme [PMID 12896998, 17205208]. The enzyme is particularly important for the human pathogen Helicobacter pylori, which uses ammonia production by urease for raising the pH in its microenvironment, as well as for controlling the pH homeostasis within the cell [PMID 17464061]. In that organism, urease accounts for 10–15% of the total protein content of the cell [PMID 9155571]. The other route of urea conversion, catalyzed by urea carboxylase, has been reported for yeast, algae [PMID 5679987, 4556303, 6753831] and some bacteria [PMID 15090492]. It is described in urea degradation I.
